Transport, extracellular in Aquimarina longa SW024
Subsystem of EMBL GEMs Aquimarina longa SW024, a genome-scale metabolic model of Aquimarina longa SW024. It holds 30 reactions and 14 genes.
The model file names no subsystems; reactions are grouped by the subsystem or pathway that their identifiers have in BiGG, VMH, KEGG or MetaCyc, so a group may be only a fragment of its pathway.

reaction | equation | compartment | EC | gene rule | PMID
4 aminobutyrate reversible transport in via proton symport | 4-Aminobutanoate [extracellular space] + H+ [extracellular space] <-> 4-Aminobutanoate [cytosol] + H+ [cytosol] | several | - | - | -
Acetaldehyde reversible transport | Acetaldehyde [extracellular space] <-> Acetaldehyde [cytosol] | several | - | none (spontaneous) | -
L alanine reversible transport via proton symport | L-Alanine [extracellular space] + H+ [extracellular space] <-> L-Alanine [cytosol] + H+ [cytosol] | several | - | WP_062052698.1 | -
Alanine-Sodium symporter | L-Alanine [extracellular space] + Sodium [extracellular space] -> L-Alanine [cytosol] + Sodium [cytosol] | several | - | WP_062052698.1 | -
CO2 transporter via diffusion | CO2 [extracellular space] <-> CO2 [cytosol] | several | - | none (spontaneous) | -
Deoxyadenosine transport in via proton symport | Deoxyadenosine [extracellular space] + H+ [extracellular space] -> Deoxyadenosine [cytosol] + H+ [cytosol] | several | - | WP_062056329.1 | -
Deoxycytidine transport in via proton symport | Deoxycytidine [extracellular space] + H+ [extracellular space] -> Deoxycytidine [cytosol] + H+ [cytosol] | several | - | WP_062056329.1 | -
Deoxyuridine transport in via proton symport | Deoxyuridine [extracellular space] + H+ [extracellular space] -> Deoxyuridine [cytosol] + H+ [cytosol] | several | - | WP_062056329.1 | -
Ethanolamine transport via diffusion  extracellular | Ethanolamine [extracellular space] <-> Ethanolamine [cytosol] | several | - | - | -
L-fucose transport via proton symport | L-Fucose [extracellular space] + H+ [extracellular space] <-> L-Fucose [cytosol] + H+ [cytosol] | several | - | WP_062060314.1 | -
Glyceraldehyde facilitated diffusion | D-Glyceraldehyde [extracellular space] <-> D-Glyceraldehyde [cytosol] | several | - | WP_062060599.1 | -
Glycolate transport via proton symport, reversible | Glycolate [extracellular space] + H+ [extracellular space] <-> Glycolate [cytosol] + H+ [cytosol] | several | - | - | -
Glycerol transport via channel | Glycerol [cytosol] <-> Glycerol [extracellular space] | several | - | WP_062060599.1 | -
Glycine reversible transport via proton symport | Glycine [extracellular space] + H+ [extracellular space] <-> Glycine [cytosol] + H+ [cytosol] | several | - | WP_062052698.1 | -
Glutathione transport | Reduced glutathione [extracellular space] -> Reduced glutathione [cytosol] | several | - | - | -
H2O transport via diffusion | H2O [extracellular space] <-> H2O [cytosol] | several | - | WP_062061328.1 (can also be spontaneous) | -
H2St | Hydrogen sulfide [extracellular space] <-> Hydrogen sulfide [cytosol] | several | - | none (spontaneous) | -
Potassium reversible transport  via proton symport | H+ [extracellular space] + Potassium [extracellular space] -> H+ [cytosol] + Potassium [cytosol] | several | - | WP_062054531.1 or WP_062062424.1 | -
L lactate reversible transport via proton symport | H+ [extracellular space] + L-Lactate [extracellular space] <-> H+ [cytosol] + L-Lactate [cytosol] | several | - | - | -
Melibiose transport in via symport | H+ [extracellular space] + Melibiose [extracellular space] -> H+ [cytosol] + Melibiose [cytosol] | several | - | - | -
Sodium proton antiporter  HNA is 11 | Sodium [cytosol] + H+ [extracellular space] -> H+ [cytosol] + Sodium [extracellular space] | several | - | WP_062054200.1 or WP_062055810.1 | -
Ammonia reversible transport | Ammonium [extracellular space] <-> Ammonium [cytosol] | several | - | none (spontaneous) | -
NMN permease | NMN [extracellular space] -> NMN [cytosol] | several | - | WP_062056858.1 | -
NO transport (diffusion) | Nitric oxide [extracellular space] <-> Nitric oxide [cytosol] | several | - | - | -
O2 transport  diffusion | O2 [extracellular space] <-> O2 [cytosol] | several | - | none (spontaneous) | -
Phosphate reversible transport via symport | H+ [extracellular space] + Phosphate [extracellular space] <-> H+ [cytosol] + Phosphate [cytosol] | several | - | WP_062060564.1 or WP_062061059.1 | -
L proline reversible transport via proton symport | H+ [extracellular space] + L-Proline [extracellular space] <-> H+ [cytosol] + L-Proline [cytosol] | several | - | WP_062060987.1 | -
Spermidine transport out via proton antiport | Spermidine [cytosol] + H+ [extracellular space] -> H+ [cytosol] + Spermidine [extracellular space] | several | - | WP_062054239.1 | -
Urea transport via facilitate diffusion | Urea [extracellular space] <-> Urea [cytosol] | several | - | WP_062060599.1 | -
Uridine transport in via proton symport | H+ [extracellular space] + Uridine [extracellular space] -> H+ [cytosol] + Uridine [cytosol] | several | - | WP_062056329.1 | -

Genes: WP_062052698.1, WP_062056329.1, WP_062060314.1, WP_062060599.1, WP_062061328.1, WP_062054531.1, WP_062062424.1, WP_062054200.1, WP_062055810.1, WP_062056858.1, WP_062060564.1, WP_062061059.1, WP_062060987.1, WP_062054239.1